Organism: Halomonas halmophila. Proteins placed by automatic annotation (unreviewed entries).

Other members. Genes: efp (HHA01_22720, A0A4Y4F3L0)

Pathway: polypeptide chain elongation (protein biosynthesis) in Halomonas halmophila.
